Glycine biosynthesis in Thioflavicoccus mobilis 8321

Class: Amino-acid biosynthesis. Proteins placed by automatic annotation (unreviewed entries).

Sub-pathway: glycine from L-serine
Step 1 of 1: glycine hydroxymethyltransferase (EC 2.1.2.1). Genes: glyA (Thimo_0342, L0GT74)
  (6R)-5,10-methylene-5,6,7,8-tetrahydrofolate + glycine + H2O = (6S)-5,6,7,8-tetrahydrofolate + L-serine [RHEA:15481]
